Organism: Castanea mollissima
Source: PlantRegMap (part 7 of 24)

Genes with the motif in their promoter, continued:
maker-scaffold11793-augustus-gene-0.6, g31666, maker-scaffold09777-augustus-gene-0.9, g23973, g37196, g30976, maker-scaffold02312-snap-gene-0.26, g58576, augustus_masked-scaffold29722-abinit-gene-0.0, g925, g53871, g49837, g41747, g36643, g46015, maker-scaffold09520-snap-gene-0.15, g51241, g57105, maker-scaffold17751-snap-gene-0.3, g25863, g34603, maker-scaffold00513-augustus-gene-1.17, maker-scaffold08608-snap-gene-0.17, g56758, g22640,
maker-scaffold23598-snap-gene-0.5, augustus_masked-scaffold02027-abinit-gene-0.4, g57230, g67680, maker-scaffold00396-snap-gene-1.13, g51605, augustus_masked-scaffold02167-abinit-gene-0.5, g79898, g41690, g25547, maker-scaffold03323-snap-gene-0.26, maker-scaffold00235-augustus-gene-0.29, maker-scaffold03535-snap-gene-0.28, g23506, augustus_masked-scaffold04202-abinit-gene-0.2, g65948, g48669, maker-scaffold39734-augustus-gene-0.2, g72652, g35732, g20905, augustus_masked-scaffold00991-abinit-gene-0.13, g20393, maker-scaffold00364-snap-gene-1.14, g9352,
maker-scaffold02228-augustus-gene-0.32, maker-scaffold06338-snap-gene-0.7, maker-scaffold00324-augustus-gene-1.17, g15600, maker-scaffold08136-snap-gene-0.13, g43817, g35508, g1644, maker-scaffold00229-augustus-gene-0.44, g8362, g68630, augustus_masked-scaffold06236-abinit-gene-0.2, maker-scaffold04999-augustus-gene-0.20, maker-scaffold00024-snap-gene-1.56, g54390, g14043, maker-scaffold09852-snap-gene-0.10, g2388, g38349, maker-scaffold02108-augustus-gene-0.17, g49235, maker-scaffold24813-snap-gene-0.3, g22840, maker-scaffold14418-snap-gene-0.5, maker-scaffold07877-augustus-gene-0.11,
maker-scaffold00188-augustus-gene-1.32, g1384, g28776, snap_masked-scaffold01107-abinit-gene-0.31, g37188, g30566, g28237, g16908, augustus_masked-scaffold00013-abinit-gene-2.13, maker-scaffold04412-augustus-gene-0.17, g9972, g36818, g6522, g2267, g57940, g4879, g71373, maker-scaffold03519-augustus-gene-0.17, g50804, g24774, g28160, g62862, g13367, augustus_masked-scaffold01226-abinit-gene-0.11, g36172,
maker-scaffold07239-augustus-gene-0.9, g30036, g55569, augustus_masked-scaffold03517-abinit-gene-0.6, g76452, g36167, g65391, g29657, g73962, maker-scaffold00176-snap-gene-1.25, g10920, augustus_masked-scaffold13843-abinit-gene-0.2, g53442, g53552, g65835, snap_masked-scaffold24475-abinit-gene-0.1, snap_masked-scaffold00113-abinit-gene-0.43, maker-scaffold07463-augustus-gene-0.10, maker-scaffold05883-snap-gene-0.22, g19554, g43377, augustus_masked-scaffold00358-abinit-gene-0.2, g18015, snap_masked-scaffold09211-abinit-gene-0.8, augustus_masked-scaffold06541-abinit-gene-0.0,
maker-scaffold01610-snap-gene-0.53, g55915, g8375, augustus_masked-scaffold03091-abinit-gene-0.8, maker-scaffold03830-augustus-gene-0.16, g18319, augustus_masked-scaffold00031-abinit-gene-0.5, g73185, g62993, g21013, maker-scaffold00900-augustus-gene-0.39, g19175, maker-scaffold01776-snap-gene-0.28, g32766, maker-scaffold13880-snap-gene-0.6, g62106, g43049, g11229, g52133, g7650, g1516, maker-scaffold06055-snap-gene-0.18, g53913, maker-scaffold04983-snap-gene-0.23, g14780,
maker-scaffold05551-augustus-gene-0.12, snap_masked-scaffold04647-abinit-gene-0.8, maker-scaffold01436-snap-gene-0.30, maker-scaffold00394-augustus-gene-0.33, g20510, g61930, g49353, g29499, g67425, g55518, g32030, g34710, maker-scaffold02855-augustus-gene-0.13, augustus_masked-scaffold03653-abinit-gene-0.0, g37715, maker-scaffold08587-augustus-gene-0.10, g28163, g6188, g35548, g73526, maker-scaffold04445-snap-gene-0.15, maker-scaffold01071-snap-gene-0.33, g29462, maker-scaffold03578-snap-gene-0.18, augustus_masked-scaffold01840-abinit-gene-0.7,
g44433, augustus_masked-scaffold00059-abinit-gene-1.14, g17533, g47011, g17380, g6318, g34833, augustus_masked-scaffold06751-abinit-gene-0.4, g13259, augustus_masked-scaffold00338-abinit-gene-0.7, g26891, g36350, g45036, g16629, g20743, augustus_masked-scaffold00438-abinit-gene-0.4, g8311, g4582, maker-scaffold16142-augustus-gene-0.8, augustus_masked-scaffold36471-abinit-gene-0.0, g50571, g38983, augustus_masked-scaffold03493-abinit-gene-0.0, g30793, g24721,
g8715, g39078, g10870, maker-scaffold01436-augustus-gene-0.27, g35650, maker-scaffold00545-snap-gene-0.17, g63849, augustus_masked-scaffold02358-abinit-gene-0.5, snap_masked-scaffold01355-abinit-gene-0.12, g51002, maker-scaffold00223-snap-gene-0.22, g49458, g64638, g16480, g22909, g21911, snap_masked-scaffold12063-abinit-gene-0.6, maker-scaffold06447-snap-gene-0.16, g55972, maker-scaffold19181-augustus-gene-0.4, augustus_masked-scaffold19234-abinit-gene-0.1, maker-scaffold04026-snap-gene-0.15, maker-scaffold20528-augustus-gene-0.3, g22292, g63327,
augustus_masked-scaffold00176-abinit-gene-0.6, augustus_masked-scaffold02397-abinit-gene-0.10, g60557, g69223, maker-scaffold06941-snap-gene-0.7, g24934, maker-scaffold05265-snap-gene-0.13, g17336, g64140, g3435, g79809, g58427, maker-scaffold02069-augustus-gene-0.14, g67689, maker-scaffold07128-augustus-gene-0.10, maker-scaffold03218-snap-gene-0.22, g47227, maker-scaffold03418-snap-gene-0.27, g36085, augustus_masked-scaffold18624-abinit-gene-0.1, g10122, augustus_masked-scaffold00522-abinit-gene-0.6, g29112, g13170, g639,
maker-scaffold03977-augustus-gene-0.8, g41718, g74421, maker-scaffold01653-snap-gene-0.37, g65735, g45171, maker-scaffold01615-augustus-gene-0.42, g33918, g4478, g29083, g4186, g4909, g14855, maker-scaffold04459-augustus-gene-0.23, g77366, g6459, g50284, g22464, g8284, g71909, maker-scaffold00096-snap-gene-1.48, maker-scaffold02621-augustus-gene-0.21, g37243, g24776, g19836,
g55163, augustus_masked-scaffold09815-abinit-gene-0.3, maker-scaffold01185-snap-gene-0.40, snap_masked-scaffold04225-abinit-gene-0.16, g23556, g42443, maker-scaffold02104-augustus-gene-0.30, snap_masked-scaffold02619-abinit-gene-0.14, snap_masked-scaffold17188-abinit-gene-0.2, g5249, maker-scaffold06895-augustus-gene-0.17, g66873, g52691, g28639, snap_masked-scaffold12475-abinit-gene-0.3, g35085, g65833, g70267, augustus_masked-scaffold00019-abinit-gene-0.5, g2130, g23482, g7664, g40101, maker-scaffold03941-snap-gene-0.30, g73695,
maker-scaffold02291-snap-gene-0.17, maker-scaffold01180-augustus-gene-0.31, augustus_masked-scaffold15674-abinit-gene-0.0, maker-scaffold09402-snap-gene-0.12, g19808, augustus_masked-scaffold16671-abinit-gene-0.1, maker-scaffold02492-augustus-gene-0.23, g69174, g46743, maker-scaffold02211-augustus-gene-0.31, g60283, g14891, g69058, g12681, g40489, g53296, snap_masked-scaffold11495-abinit-gene-0.3, g71661, g15695, g79134, g70396, g42925, maker-scaffold07974-augustus-gene-0.6, g48784, augustus_masked-scaffold15196-abinit-gene-0.1,
g60450, augustus_masked-scaffold17696-abinit-gene-0.1, g19153, g39201, g62585, g19068, g377, g69429, maker-scaffold03471-augustus-gene-0.17, g60605, g31949, g56522, g54520, g17037, g26644, g43205, g53071, maker-scaffold10530-snap-gene-0.6, g10088, augustus_masked-scaffold00618-abinit-gene-0.10, g61978, maker-scaffold05226-augustus-gene-0.11, g52591, maker-scaffold01896-augustus-gene-0.20, g61758,
augustus_masked-scaffold17343-abinit-gene-0.0, augustus_masked-scaffold03860-abinit-gene-0.2, g44581, g14576, g36159, maker-scaffold10303-snap-gene-0.12, g24865, maker-scaffold00592-snap-gene-0.53, maker-scaffold00133-snap-gene-1.28, g9855, g33293, g19370, g3686, augustus_masked-scaffold10809-abinit-gene-0.1, augustus_masked-scaffold07019-abinit-gene-0.0, g80053, g2014, maker-scaffold03244-augustus-gene-0.18, augustus_masked-scaffold14359-abinit-gene-0.2, g28903, augustus_masked-scaffold01690-abinit-gene-0.0, g107, augustus_masked-scaffold09537-abinit-gene-0.0, g6710, maker-scaffold05329-snap-gene-0.15,
g26621, g49996, maker-scaffold03228-snap-gene-0.26, maker-scaffold05652-augustus-gene-0.16, snap_masked-scaffold02350-abinit-gene-0.13, g30670, g27162, g71242, g30104, g38585, g8, maker-scaffold19345-augustus-gene-0.3, maker-scaffold03975-augustus-gene-0.20, g33957, g43092, g16953, maker-scaffold09156-augustus-gene-0.5, maker-scaffold07673-augustus-gene-0.9, snap_masked-scaffold03226-abinit-gene-0.27, g50308, g32635, maker-scaffold01693-augustus-gene-0.30, maker-scaffold00998-augustus-gene-0.28, maker-scaffold00255-snap-gene-0.44, g9892,
g50087, snap_masked-scaffold00291-abinit-gene-0.22, g62253, g37317, g61293, maker-scaffold02002-augustus-gene-0.33, maker-scaffold09266-augustus-gene-0.4, g28112, g58191, g7663, maker-scaffold02530-augustus-gene-0.31, maker-scaffold08961-snap-gene-0.10, maker-scaffold01111-snap-gene-0.43, g7268, maker-scaffold02102-snap-gene-0.24, g50193, g39766, g40067, maker-scaffold01798-snap-gene-0.22, g72696, g62647, maker-scaffold03230-snap-gene-0.25, augustus_masked-scaffold21438-abinit-gene-0.0, g22473, g10362,
g13608, maker-scaffold29133-augustus-gene-0.2, g21947, g60975, augustus_masked-scaffold04869-abinit-gene-0.0, augustus_masked-scaffold14918-abinit-gene-0.0, g59562, g5303, g10142, maker-scaffold01261-augustus-gene-0.35, snap_masked-scaffold20938-abinit-gene-0.5, maker-scaffold02739-snap-gene-0.22, g45004, maker-scaffold03829-augustus-gene-0.8, g27373, maker-scaffold00422-snap-gene-0.40, g55587, g46906, g23510, maker-scaffold03339-snap-gene-0.18, g3290, maker-scaffold07390-snap-gene-0.6, g70090, g10667, maker-scaffold04776-snap-gene-0.13,
g9914, g15136, g3381, maker-scaffold01035-snap-gene-0.37, g30200, g37327, g9615, maker-scaffold01679-augustus-gene-0.37, maker-scaffold03763-augustus-gene-0.19, g51508, maker-scaffold00702-augustus-gene-0.38, g17901, maker-scaffold08689-snap-gene-0.8, maker-scaffold09441-augustus-gene-0.6, augustus_masked-scaffold09815-abinit-gene-0.2, g20655, g17016, snap_masked-scaffold01255-abinit-gene-0.16, g42197, g63116, g57079, g43651, g69267, maker-scaffold04722-augustus-gene-0.16, g40059,
g40551, g54599, g5879, snap_masked-scaffold06475-abinit-gene-0.5, g26195, g52910, maker-scaffold04563-augustus-gene-0.8, g26717, g43516, g61854, g4759, maker-scaffold00737-snap-gene-0.40, maker-scaffold00017-augustus-gene-0.34, g56998, g62746, g42772, g27113, maker-scaffold01290-augustus-gene-0.19, g37533, g24889, g13413, maker-scaffold14966-snap-gene-0.10, g37306, g39723, g46667,
augustus_masked-scaffold08605-abinit-gene-0.2, g24598, maker-scaffold01279-snap-gene-0.45, maker-scaffold05849-augustus-gene-0.13, snap_masked-scaffold05306-abinit-gene-0.8, maker-scaffold00751-augustus-gene-0.32, g13861, g38199, g2495, g2963, maker-scaffold00922-snap-gene-0.47, maker-scaffold00328-augustus-gene-1.9, g61228, maker-scaffold07190-snap-gene-0.17, g21254, g41190, maker-scaffold02505-snap-gene-0.22, maker-scaffold11775-augustus-gene-0.2, g48160, g75906, maker-scaffold00331-snap-gene-0.24, g10481, g16940, g32912, augustus_masked-scaffold07079-abinit-gene-0.2,
maker-scaffold03174-snap-gene-0.31, augustus_masked-scaffold00832-abinit-gene-0.16, maker-scaffold02228-snap-gene-0.40, augustus_masked-scaffold06596-abinit-gene-0.1, augustus_masked-scaffold04630-abinit-gene-0.1, g56871, maker-scaffold03430-snap-gene-0.36, maker-scaffold05762-augustus-gene-0.13, g14221, snap_masked-scaffold18008-abinit-gene-0.2, maker-scaffold12693-snap-gene-0.7, augustus_masked-scaffold01076-abinit-gene-0.6, g34275, maker-scaffold13825-augustus-gene-0.4, g17567, g51159, g22242, g70087, g2309, g4260, g59883, maker-scaffold00232-snap-gene-0.46, g64448, augustus_masked-scaffold08864-abinit-gene-0.3, augustus_masked-scaffold08310-abinit-gene-0.3,
g18370, maker-scaffold02025-augustus-gene-0.37, g45878, augustus_masked-scaffold06692-abinit-gene-0.6, augustus_masked-scaffold11924-abinit-gene-0.0, g23813, g33804, snap_masked-scaffold00196-abinit-gene-1.20, g50879, maker-scaffold01502-snap-gene-0.34, g71763, g67867, g48245, maker-scaffold03621-snap-gene-0.31, maker-scaffold13351-augustus-gene-0.8, maker-scaffold20290-snap-gene-0.4, g52571, maker-scaffold13632-augustus-gene-0.2, g4886, maker-scaffold09142-snap-gene-0.8, g65788, g3308, maker-scaffold04501-augustus-gene-0.20, g16928, g33892,
maker-scaffold02605-snap-gene-0.22, g2547, augustus_masked-scaffold00345-abinit-gene-1.4, g71148, g56331, g25834, g51031, g35061, maker-scaffold08888-snap-gene-0.9, maker-scaffold05138-snap-gene-0.13, augustus_masked-scaffold04062-abinit-gene-0.4, g74114, g40404, g44111, maker-scaffold03529-augustus-gene-0.15, g73464, g66912, augustus_masked-scaffold14505-abinit-gene-0.1, augustus_masked-scaffold02811-abinit-gene-0.3, g43588, maker-scaffold15994-augustus-gene-0.4, maker-scaffold04460-augustus-gene-0.16, maker-scaffold03920-augustus-gene-0.10, g15913, maker-scaffold16363-snap-gene-0.12,
g62656, g34135, g77875, g9227, g58674, g12253, augustus_masked-scaffold05639-abinit-gene-0.2, g73144, maker-scaffold02616-augustus-gene-0.23, g75716, g9129, g73981, maker-scaffold03362-snap-gene-0.16, augustus_masked-scaffold06509-abinit-gene-0.2, maker-scaffold05915-snap-gene-0.8, maker-scaffold00551-augustus-gene-0.41, g30514, g25468, maker-scaffold04852-augustus-gene-0.16, g19287, g70901, augustus_masked-scaffold02014-abinit-gene-0.10, g9507, snap_masked-scaffold12800-abinit-gene-0.3, maker-scaffold01727-augustus-gene-0.32,
g26851, augustus_masked-scaffold04110-abinit-gene-0.4, maker-scaffold01524-augustus-gene-0.26, g10612, maker-scaffold12041-augustus-gene-0.11, g56784, augustus_masked-scaffold11978-abinit-gene-0.0, g66860, maker-scaffold01309-augustus-gene-0.31, maker-scaffold06528-snap-gene-0.11, g75529, snap_masked-scaffold03559-abinit-gene-0.17, maker-scaffold01324-augustus-gene-0.41, g36344, g30233, g58623, g77713, g31653, snap_masked-scaffold04903-abinit-gene-0.8, g18142, g63712, g62022, g10956, g24834, g20494,
maker-scaffold03992-snap-gene-0.6, g32883, g31271, g4407, g3879, maker-scaffold31387-snap-gene-0.4, g8138, g53058, g11297, maker-scaffold03887-augustus-gene-0.19, g20540, augustus_masked-scaffold01224-abinit-gene-0.10, maker-scaffold04119-augustus-gene-0.15, g63275, maker-scaffold00032-augustus-gene-1.45, augustus_masked-scaffold01857-abinit-gene-0.2, augustus_masked-scaffold01048-abinit-gene-0.10, g73732, g55794, g31921, g40096, g22098, maker-scaffold02213-snap-gene-0.37, g65478, augustus_masked-scaffold13359-abinit-gene-0.1,
augustus_masked-scaffold00896-abinit-gene-0.11, g16419, g2129, g17008, g60205, g35567, g53624, g18026, maker-scaffold07408-augustus-gene-0.7, augustus_masked-scaffold08202-abinit-gene-0.3, maker-scaffold08446-snap-gene-0.14, g25029, g4888, augustus_masked-scaffold06028-abinit-gene-0.2, augustus_masked-scaffold03385-abinit-gene-0.9, augustus_masked-scaffold19034-abinit-gene-0.1, g49158, g30950, g60672, g36322, g29480, g52996, maker-scaffold00463-snap-gene-0.34, g287, g44999,
maker-scaffold05204-snap-gene-0.8, g61787, maker-scaffold27953-augustus-gene-0.2, g55633, maker-scaffold04854-augustus-gene-0.13, g10761, maker-scaffold08887-augustus-gene-0.15, g14772, maker-scaffold11000-augustus-gene-0.10, maker-scaffold00386-snap-gene-0.25, maker-scaffold16293-augustus-gene-0.7, maker-scaffold25268-snap-gene-0.0, snap_masked-scaffold19348-abinit-gene-0.2, augustus_masked-scaffold02416-abinit-gene-0.10, maker-scaffold05593-augustus-gene-0.16, g69966, g28087, augustus_masked-scaffold01642-abinit-gene-0.5, maker-scaffold00112-augustus-gene-1.37, snap_masked-scaffold20101-abinit-gene-0.3, g32624, g5127, maker-scaffold03644-augustus-gene-0.21, maker-scaffold08427-snap-gene-0.14, maker-scaffold07730-snap-gene-0.13,
snap_masked-scaffold07991-abinit-gene-0.5, maker-scaffold02077-snap-gene-0.44, g66628, g18091, g35875, g72857, g1372, g46393, g30823, maker-scaffold10154-snap-gene-0.9, maker-scaffold00418-snap-gene-0.54, g62248, maker-scaffold10314-snap-gene-0.16, g54420, g39216, snap_masked-scaffold00963-abinit-gene-0.20, augustus_masked-scaffold00841-abinit-gene-0.1, g34614, g14058, g68443, g1264, maker-scaffold11149-snap-gene-0.8, g17285, maker-scaffold00974-augustus-gene-0.31, g39086,
g64664, g58203, augustus_masked-scaffold00416-abinit-gene-0.3, g44912, maker-scaffold00468-snap-gene-0.40, g77524, g31129, g64180, g46815, augustus_masked-scaffold03219-abinit-gene-0.0, g5488, g25431, g43036, g2606, g58863, snap_masked-scaffold01327-abinit-gene-0.18, maker-scaffold05519-augustus-gene-0.22, maker-scaffold09215-snap-gene-0.20, maker-scaffold07115-augustus-gene-0.6, maker-scaffold07806-snap-gene-0.12, maker-scaffold04084-augustus-gene-0.16, g60847, augustus_masked-scaffold06436-abinit-gene-0.1, g5844, maker-scaffold05251-snap-gene-0.13,
g36875, maker-scaffold11743-snap-gene-0.14, maker-scaffold04577-snap-gene-0.13, augustus_masked-scaffold03149-abinit-gene-0.0, maker-scaffold02374-augustus-gene-0.20, g12481, g70956, g70535, g26095, g59923, g58497, g24466, g17587, g12449, snap_masked-scaffold09632-abinit-gene-0.3, g31710, g2722, g65272, maker-scaffold08481-augustus-gene-0.15, maker-scaffold09275-augustus-gene-0.12, augustus_masked-scaffold03126-abinit-gene-0.8, g44850, g50857, g918, g3613,
g43799, maker-scaffold00766-augustus-gene-0.35, augustus_masked-scaffold02074-abinit-gene-0.6, g46605, g989, snap_masked-scaffold17794-abinit-gene-0.4, g18115, snap_masked-scaffold00936-abinit-gene-0.34, snap_masked-scaffold30390-abinit-gene-0.0, g55451, g25021, maker-scaffold00367-augustus-gene-0.34, snap_masked-scaffold05459-abinit-gene-0.13, maker-scaffold13841-augustus-gene-0.5, maker-scaffold01142-augustus-gene-0.29, g56753, g27328, augustus_masked-scaffold00657-abinit-gene-0.11, g23654, maker-scaffold08299-augustus-gene-0.10, snap_masked-scaffold05122-abinit-gene-0.5, g6464, augustus_masked-scaffold26084-abinit-gene-0.0, augustus_masked-scaffold12322-abinit-gene-0.2, g53000,
g11971, g2180, g13847, g6267, maker-scaffold00985-augustus-gene-0.41, g21112, maker-scaffold02688-augustus-gene-0.23, augustus_masked-scaffold00461-abinit-gene-0.17, g17790, g49654, g55749, g21733, g19498, maker-scaffold04947-augustus-gene-0.12, augustus_masked-scaffold05042-abinit-gene-0.1, augustus_masked-scaffold16382-abinit-gene-0.0, maker-scaffold05094-augustus-gene-0.19, g20094, g11650, g41818, maker-scaffold04420-augustus-gene-0.13, augustus_masked-scaffold09572-abinit-gene-0.0, maker-scaffold00701-augustus-gene-0.20, augustus_masked-scaffold00046-abinit-gene-1.3, augustus_masked-scaffold04719-abinit-gene-0.5,
g8427, g58510, maker-scaffold02071-augustus-gene-0.30, augustus_masked-scaffold15397-abinit-gene-0.0, g71303, g72179, g1029, maker-scaffold02872-snap-gene-0.30, maker-scaffold02284-augustus-gene-0.33, g56172, augustus_masked-scaffold03321-abinit-gene-0.0, g62580, g2185, snap_masked-scaffold01250-abinit-gene-0.18, g7195, g4176, maker-scaffold00882-augustus-gene-0.37, g37427, g17454, augustus_masked-scaffold06982-abinit-gene-0.3, g4937, maker-scaffold00263-augustus-gene-1.26, maker-scaffold01371-snap-gene-0.37, maker-scaffold02843-snap-gene-0.35, maker-scaffold14495-snap-gene-0.3,
augustus_masked-scaffold11910-abinit-gene-0.0, maker-scaffold01393-augustus-gene-0.17, maker-scaffold00844-snap-gene-0.30, g38730, g4453, augustus_masked-scaffold01468-abinit-gene-0.1, maker-scaffold00556-augustus-gene-1.6, g17445, maker-scaffold12771-augustus-gene-0.2, g27600, snap_masked-scaffold02054-abinit-gene-0.24, g4028, g24698, g1580, g60132, g34429, maker-scaffold02403-snap-gene-0.28, g49388, snap_masked-scaffold00729-abinit-gene-0.36, g8729, maker-scaffold07997-snap-gene-0.5, g29725, augustus_masked-scaffold00060-abinit-gene-1.0, maker-scaffold07020-snap-gene-0.8, g15567,
g73557, g69282, g35927, g1673, g12890, g51053, augustus_masked-scaffold00590-abinit-gene-0.10, augustus_masked-scaffold09013-abinit-gene-0.2, g2050, augustus_masked-scaffold01196-abinit-gene-0.0, maker-scaffold02400-augustus-gene-0.9, g62229, maker-scaffold06955-snap-gene-0.12, augustus_masked-scaffold00957-abinit-gene-0.0, g73873, maker-scaffold02510-augustus-gene-0.21, g22541, maker-scaffold00572-augustus-gene-0.31, g47537, g54589, g55361, g34722, g48412, g4476, g44216,
g8900, g3483, augustus_masked-scaffold09447-abinit-gene-0.0, g29414, g50828, g40645, maker-scaffold00135-augustus-gene-1.31, augustus_masked-scaffold02830-abinit-gene-0.1, g3835, g2616, augustus_masked-scaffold01584-abinit-gene-0.2, g37003, snap_masked-scaffold30279-abinit-gene-0.1, g55317, snap_masked-scaffold25034-abinit-gene-0.1, g28186, augustus_masked-scaffold00046-abinit-gene-0.9, maker-scaffold01244-augustus-gene-0.40, g50269, g75417, g76882, g65403, g50336, g15514, g52299,
g77555, maker-scaffold01060-augustus-gene-0.23, g67613, maker-scaffold01267-snap-gene-0.38, g13913, maker-scaffold00173-augustus-gene-0.38, maker-scaffold02323-augustus-gene-0.19, g43788, g18473, g43538, maker-scaffold02212-snap-gene-0.24, g70952, g62571, g66494, g37476, g40252, g36435, g8692, augustus_masked-scaffold12623-abinit-gene-0.1, g12290, augustus_masked-scaffold10514-abinit-gene-0.0, g940, maker-scaffold01118-snap-gene-0.43, g50398, g55080,
maker-scaffold05877-snap-gene-0.15, g55303, g73383, g57669, g18651, g21754, g25869, g812, g8217, g6574, augustus_masked-scaffold00777-abinit-gene-0.12, maker-scaffold01011-snap-gene-0.44, g29984, maker-scaffold00322-augustus-gene-1.15, g42065, g25488, maker-scaffold09056-augustus-gene-0.9, g55307, g333, g62868, maker-scaffold25417-augustus-gene-0.3, maker-scaffold01459-augustus-gene-0.16, g50496, g52706, g6498,
g56891, g48533, maker-scaffold05807-augustus-gene-0.12, g7607, maker-scaffold00310-snap-gene-1.33, g25087, snap_masked-scaffold07275-abinit-gene-0.3, g33923, g23001, g1234, g21532, g7127, g13824, g26277, maker-scaffold00303-snap-gene-0.53, maker-scaffold11671-snap-gene-0.4, g16683, g16185, g27037, g40192, maker-scaffold10714-snap-gene-0.8, maker-scaffold06101-snap-gene-0.17, g41848, g40743, maker-scaffold27125-augustus-gene-0.4,
g15112, augustus_masked-scaffold05422-abinit-gene-0.1, g19957, maker-scaffold03032-augustus-gene-0.24, g62938, maker-scaffold08128-augustus-gene-0.13, maker-scaffold00636-augustus-gene-0.33, g14487, maker-scaffold04558-snap-gene-0.13, g19536, g58388, maker-scaffold00072-snap-gene-0.26, maker-scaffold01423-augustus-gene-0.29, g62970, augustus_masked-scaffold10561-abinit-gene-0.3, g61449, g5460, g22985, g38163, maker-scaffold02120-snap-gene-0.31, g60281, g3832, g40620, g58014, g23300,
g24448, maker-scaffold08126-augustus-gene-0.7, g62421, g26859, g9122, g61448, augustus_masked-scaffold07749-abinit-gene-0.2, g29715, maker-scaffold04252-augustus-gene-0.10, g71191, g72953, g42005, maker-scaffold00894-snap-gene-0.39, g5243, maker-scaffold21750-snap-gene-0.3, g28520, augustus_masked-scaffold33649-abinit-gene-0.0, maker-scaffold02087-snap-gene-0.15, g11897, maker-scaffold13262-snap-gene-0.10, maker-scaffold03532-snap-gene-0.19, maker-scaffold02732-augustus-gene-0.19, g54758, maker-scaffold03378-augustus-gene-0.27, maker-scaffold02860-snap-gene-0.29,
g10112, g49771, snap_masked-scaffold03713-abinit-gene-0.17, g43863, g46154, g19794, augustus_masked-scaffold00478-abinit-gene-0.15, g51063, g12924, g3333, g33635, maker-scaffold17883-snap-gene-0.6, maker-scaffold01859-snap-gene-0.30, maker-scaffold00052-snap-gene-1.64, g31996, g26260, maker-scaffold02123-augustus-gene-0.28, augustus_masked-scaffold03263-abinit-gene-0.2, maker-scaffold07518-augustus-gene-0.8, g69852, augustus_masked-scaffold00381-abinit-gene-0.14, g76496, g36706, g36178, g8029,
g16568, g70722, g38102, g60338, maker-scaffold03176-augustus-gene-0.12, g3251, g31792, g6899, maker-scaffold04414-snap-gene-0.27, g44938, g19280, g11274, augustus_masked-scaffold10063-abinit-gene-0.3, g30665, g4073, g22342, g15607, maker-scaffold00937-snap-gene-0.34, maker-scaffold01199-snap-gene-0.30, g29864, maker-scaffold06643-snap-gene-0.6, g11331, g8428, g44114, maker-scaffold00073-augustus-gene-1.37,
snap_masked-scaffold14408-abinit-gene-0.4, g32724, g24122, g5138, g4428, g49746, g66080, maker-scaffold32899-augustus-gene-0.0, maker-scaffold01638-snap-gene-0.35, g26559, g55214, g50350, g54883, maker-scaffold00940-augustus-gene-0.40, maker-scaffold00802-snap-gene-0.46, augustus_masked-scaffold02246-abinit-gene-0.6, g18693, augustus_masked-scaffold01270-abinit-gene-0.9, maker-scaffold04371-snap-gene-0.18, g51354, g31679, g67714, maker-scaffold10113-augustus-gene-0.5, augustus_masked-scaffold11067-abinit-gene-0.0, augustus_masked-scaffold04884-abinit-gene-0.5,
maker-scaffold17352-augustus-gene-0.7, g46546, g26549, g72210, g74783, g7952, maker-scaffold08691-augustus-gene-0.9, g32219, g61988, g38533, maker-scaffold00248-snap-gene-0.30, g48677, g73670, maker-scaffold06545-snap-gene-0.11, g27128, maker-scaffold00734-augustus-gene-0.28, g70290, g27954, g2013, g5514, g35155, g10264, g15918, g62235, g66629,
g22165, maker-scaffold23042-snap-gene-0.3, maker-scaffold03380-augustus-gene-0.14, g60997, g59975, g49470, g271, g39457, g48854, maker-scaffold03270-snap-gene-0.24, g35678, g23591, g63799, g31171, g10987, g5401, maker-scaffold15564-augustus-gene-0.6, maker-scaffold04937-snap-gene-0.15, maker-scaffold01924-snap-gene-0.32, maker-scaffold09681-snap-gene-0.3, g33950, g46485, g5671, maker-scaffold14006-augustus-gene-0.3, maker-scaffold00668-snap-gene-0.46,
g43045, g26990, maker-scaffold05098-augustus-gene-0.22, maker-scaffold00816-augustus-gene-0.43, g2951, g41178, g1579, g74432, g12331, augustus_masked-scaffold00042-abinit-gene-0.11, maker-scaffold07079-augustus-gene-0.26, g13166, g48224, maker-scaffold08000-snap-gene-0.14, g74464, augustus_masked-scaffold14197-abinit-gene-0.2, g17995, snap_masked-scaffold00365-abinit-gene-0.17, maker-scaffold10593-augustus-gene-0.8, g35757, g42884, augustus_masked-scaffold03726-abinit-gene-0.4, augustus_masked-scaffold02094-abinit-gene-0.7, g51908, maker-scaffold04540-augustus-gene-0.9,
maker-scaffold03849-snap-gene-0.24, g51229, snap_masked-scaffold04756-abinit-gene-0.5, augustus_masked-scaffold07144-abinit-gene-0.1, maker-scaffold01135-snap-gene-0.35, g73373, g7903, g24441, g49408, augustus_masked-scaffold02946-abinit-gene-0.6, augustus_masked-scaffold00577-abinit-gene-0.2, g63538, g15327, maker-scaffold02147-snap-gene-0.40, g56607, maker-scaffold25122-snap-gene-0.1, g52486, g63314, g60572, maker-scaffold04211-snap-gene-0.17, maker-scaffold06385-snap-gene-0.18, maker-scaffold02259-augustus-gene-0.18, maker-scaffold02603-augustus-gene-0.17, augustus_masked-scaffold03758-abinit-gene-0.4, maker-scaffold08243-augustus-gene-0.11

Regulon: maker-scaffold00227-augustus-gene-0.34 targets
